Pathway: Sphingolipid metabolism - Serratia sp. AS12
KEGG pathway srs00600
Organism: Serratia sp. AS12 (Prokaryotes > Bacteria > Enterobacteria > Serratia)
Derived from the reference map by orthology, which does not show that the pathway is active here.
Class: Metabolism > Lipid metabolism

[Reactions]
Digalactosylceramide => Galactosylceramide. Digalactosylceramide + H2O <=> Galactosylceramide + D-Galactose (R04019, EC 3.2.1.22). Catalysed by alpha-galactosidase: SerAS12_3178.
Glucosylceramide => N-Acylsphingosine. Glucosylceramide + H2O <=> D-Glucose + N-Acylsphingosine (R01498, EC 3.2.1.45). Catalysed by glucosylceramidase: SerAS12_2178.
Lactosylceramide => Glucosylceramide. Lactosylceramide + H2O <=> Glucosylceramide + D-Galactose (R03355, EC 3.2.1.23). Catalysed by beta-galactosidase: SerAS12_3260.
Gangliotriaosylceramide-II3 sulfate => Lactosylceramide sulfate. Gangliotriaosylceramide-II3 sulfate + H2O <=> Lactosylceramide sulfate + N-Acetyl-D-galactosamine (R12963, EC 3.2.1.52). Catalysed by hexosaminidase: SerAS12_0479, SerAS12_1204.
Globoside => alpha-D-Galactosyl-(1->4)-beta-D-galactosyl-(1->4)-beta-D-glucosyl-(1<->1)-ceramide. alpha-D-Galactosyl-(1->4)-beta-D-galactosyl-(1->4)-beta-D-glucosyl-(1<->1)-ceramide + N-Acetyl-D-galactosamine <=> Globoside + H2O (R04184, EC 3.2.1.52). Catalysed by hexosaminidase: SerAS12_0479, SerAS12_1204.
alpha-D-Galactosyl-(1->4)-beta-D-galactosyl-(1->4)-beta-D-glucosyl-(1<->1)-ceramide => Lactosylceramide. alpha-D-Galactosyl-(1->4)-beta-D-galactosyl-(1->4)-beta-D-glucosyl-(1<->1)-ceramide + H2O <=> D-Galactose + Lactosylceramide (R03618, EC 3.2.1.22). Catalysed by alpha-galactosidase: SerAS12_3178.
N-Acetyl-D-galactosaminyl-(N-acetylneuraminyl)-D-galactosyl-D-glucosylceramide => GM3. N-Acetyl-D-galactosaminyl-(N-acetylneuraminyl)-D-galactosyl-D-glucosylceramide + H2O <=> GM3 + N-Acetyl-D-galactosamine (R04586, EC 3.2.1.52). Catalysed by hexosaminidase: SerAS12_0479, SerAS12_1204.
GA2 => Lactosylceramide. GA2 + H2O <=> Lactosylceramide + N-Acetyl-D-galactosamine (R03492, EC 3.2.1.52). Catalysed by hexosaminidase: SerAS12_0479, SerAS12_1204.
D-Glucosylsphingosine => Sphingosine. D-Glucosylsphingosine + H2O <=> D-Glucose + Sphingosine (R13178, EC 3.2.1.45). Catalysed by glucosylceramidase: SerAS12_2178.

[Compounds on the reference map, across all species]
L-Serine; Palmitoyl-CoA; N-Acylsphingosine; Sphingosine; Ethanolamine phosphate; Sphingomyelin; Sphinganine; Sphinganine 1-phosphate; Glucosylceramide; Lactosylceramide; Psychosine; Galactosylceramide; 3-Dehydrosphinganine; Ceramide 1-phosphate; D-Glucosylsphingosine; Globoside; Lactosylceramide sulfate; Sphingosyl-phosphocholine; GM3; alpha-D-Galactosyl-(1->4)-beta-D-galactosyl-(1->4)-beta-D-glucosyl-(1<->1)-ceramide; N-Acetyl-D-galactosaminyl-(N-acetylneuraminyl)-D-galactosyl-D-glucosylceramide; D-Galactosyl-N-acetyl-D-galactosaminyl-(N-acetylneuraminyl)-D-galactosyl-D-glucosylceramide; Ceramide 2-aminoethylphosphonate; Ceramide phosphoethanolamine; Sphingosine 1-phosphate; Sulfatide; Digalactosylceramide; Digalactosylceramide sulfate; GM4; GA2; GA1; Dihydroceramide; Phytosphingosine; Phytoceramide; Gangliotriaosylceramide-II3 sulfate

[Related pathways]
Glycine, serine and threonine metabolism
